A pathway in Bos taurus.

How the pathway is wired (the order is not curated; it follows the arrows of the diagram):
1. VWA3A -> Unknown interactions
2. PDZD9 -> Unknown interactions
3. MOSMO -| [Hedgehog signaling] (PMID 29401421)
4. CDH18 stimulates UQCRC2 (CDH18 positively influences UQCRC2 protein expression in glioma cells; PMID 30078018)
5. UQCRC2 binds Mitochondrial complex III (CYTB:UQCRH:UQCRC2:UQCRC1:2xUQCRFS1:CYC1:UQCRB:UQCRQ:UQCR10:UQCR11 complex) (PMID 28844695)
6. Mitochondrial complex III (CYTB:UQCRH:UQCRC2:UQCRC1:2xUQCRFS1:CYC1:UQCRB:UQCRQ:UQCR10:UQCR11 complex) stimulates Schizophrenia Parkinson Alzheimer Huntington (PMID 1533953, 11278159, 7668820)
7. Mitochondrial complex III (CYTB:UQCRH:UQCRC2:UQCRC1:2xUQCRFS1:CYC1:UQCRB:UQCRQ:UQCR10:UQCR11 complex) stimulates [Oxidative Phosphorylation] (PMID 28844695)
8. TRAP1 binds UQCRC2 (Under normal physiological conditions, modulates its basal activity, preventing overactivation. Keeps control over reactive oxygen species (ROS) generation. In stress conditions, the modulation of complex III by TRAP1 may support a shift in energy metabolism between oxidative phosphorylation and glycolysis; PMID 21979464)
9. RAB5IF binds COX5A (PMID 31536960)
10. RAB5IF binds UQCRC2 (PMID 31536960)
11. RAB5IF binds COX7C (PMID 31536960)
12. RAB5IF binds NDUFS3 (PMID 31536960)
13. RAB5IF binds NDUFA4 (PMID 31536960)
14. RAB5IF binds NDUFV1 (PMID 31536960)
15. RAB5IF binds NDUFA9 (PMID 31536960)
16. RAB5IF binds NDUFS8 (PMID 31536960)
17. ([Oxidative Phosphorylation], CYTB, UQCRH, UQCRC2, UQCRC1, UQCRFS1, CYC1, UQCRB, UQCRQ, UQCR10, UQCR11, RAB5IF, NDUFS3, NDUFA4, NDUFV1, NDUFA9, NDUFS8, COX5A, COX7C) -| [Oxidative stress]
18. SDR42E2 -> Unknown interactions
19. AMPK (PRKAB2:PRKAG2:PRKAG1:PRKAG3:PRKAB1:PRKAA1:PRKAA2 complex) -| mTORC1 (MTOR:RPTOR:MLST8 complex) (PMID 34532346)
20. mTORC1 (MTOR:RPTOR:MLST8 complex) stimulates RPS6KB1 (PMID 34532346)
21. Ca²⁺/CaM (Ca²⁺:CALM3:CALM1:CALM2 complex) stimulates EEF2K
22. EEF2K => EEF2K {P} (inhibited by MAPK3 {P}, CDK1, MAPK12, MAPK13, MAPK11, RPS6KA1, MAPK14, RPS6KB1, MAPK1 {P}; stimulated by Ca²⁺/CaM (Ca²⁺:CALM3:CALM1:CALM2 complex), TRPM7, AMPK (PRKAB2:PRKAG2:PRKAG1:PRKAG3:PRKAB1:PRKAA1:PRKAA2 complex); PMID 18337751, 12171600, 11015200, 22329831, 21112387, 12194824, 34532346)
23. EEF2K {P} -> EEF2K
24. MAP2K1 stimulates MAPK1 {P}
25. MAP2K1 stimulates MAPK3 {P}
26. MAPK1 {P} stimulates RPS6KA1
27. MAPK3 {P} stimulates RPS6KA1
28. MAP2K2 stimulates MAPK1 {P}
29. MAP2K2 stimulates MAPK3 {P}
30. EEF2 {P} -> EEF2
31. EEF2 => EEF2 {P} (inhibited by EEF2K (itself stimulated by CDK2); PMID 12194824)
32. EEF2 -> Translation Elongation (PMID 12194824)

Also drawn, without a connecting line: POLR3E; CDR2

Members (54): CDK2, MAPK14, CDK1, MAP2K1, TRPM7, PRKAB2, POLR3E, UQCRC2, VWA3A, PRKAG2, PRKAG1, PRKAG3, EEF2, PDZD9, SDR42E2, TRAP1, RPS6KB1, MOSMO, CYTB, MTOR, CDR2, CDH18, PRKAB1, PRKAA1, PRKAA2, UQCRH, UQCRC1, UQCRFS1, CYC1, UQCRB, UQCRQ, UQCR10, UQCR11, RAB5IF, NDUFS3, NDUFA4, NDUFV1, NDUFA9, NDUFS8, COX5A, COX7C, RPTOR, MLST8, EEF2K, MAP2K2, MAPK3, MAPK1, RPS6KA1, MAPK11, MAPK12, MAPK13, CALM3, CALM1, CALM2

Compounds: Ca²⁺

Pathway name: 16p12.2 copy number variation syndrome (520kb)
Organism: Bos taurus. WikiPathways WP5510.
This pathway was inferred from Homo sapiens pathway WP5510.gpml (WP5510_r139934) with a 100.0% conversion rate.
Classified as: disease pathway

Copy number variations in the region 16p12.2 (exact position on the chromosome: Chr16:21950135-22431889 (GRCh37), are rare, pathological mutations in the human genome. It is a risk variation for neuropsychiatric diseases like schizophrenia (Kirov et al. 2014, 10.1016/j.biopsych.2013.07.022)

Linked pathways: Oxidative Phosphorylation; Hedgehog signaling; Oxidative stress
Diagram labels: 14 subunits; 45 subunits; Supercomplex (supramolecular structure) - respirasome; MEK 1/2; ERK; p38 MAPK
Notes on components:
- POLR3E: POLR3E is a component of the RNA polymerase that synthesizes small RNAs.
- UQCRC2: Ubiquinol-Cytochrome C Reductase Core Protein 2
- UQCRC2: UQCRC2 is a fundamental protein for the assembly of the mitochondrial respiratory chain complex.
- TRAP1: Tumor Necrosis Factor Type 1 Receptor-Associated Protein - member of the heat shock protein 90 (HSP90) family. Location: chr16:3,708,038-3,767,525
- MOSMO: MOSMO is a negative regulator of hedgehog signaling
- CDR2: CDR2 is an onco-neural antigen and has been associated with cerebellar ataxia.
- CDR2: cerebellar degeneration-related protein 2
- CDH18: CDH18 (cadherin 18) is specifically expressed in the central nervous system.
- UQCRFS1: Rieske protein
- RAB5IF: Involved in mitochondrial respirasome assembly and multi-pass transmembrane protein insertion into ER membrane
- EEF2K: EEF2K is a kinase involved in the regulation of protein synthesis elongation and has been recently associated with learning and memory, synaptic plasticity, and the short-term antidepressant action of ketamine. eef2k-knockout mice have been described to have defects in the reproductive system, and those carrying a homozygous-inactivating pathogenic variant leading to 0.5% residual activity showed learning memory deficits and altered brain activity.
- EEF2K: Calmodulin (CaM)-dependent eukaryotic elongation factor 2 kinase.
- EEF2K {P}: EEF2K is a kinase involved in the regulation of protein synthesis elongation and has been recently associated with learning and memory, synaptic plasticity, and the short-term antidepressant action of ketamine. eef2k-knockout mice have been described to have defects in the reproductive system, and those carrying a homozygous-inactivating pathogenic variant leading to 0.5% residual activity showed learning memory deficits and altered brain activity.
References:
- Guo R et al. (2017) Architecture of Human Mitochondrial Respiratory Megacomplex I(2)III(2)IV(2). Cell. PMID 28844695
- Knebel A et al. (2002) Stress-induced regulation of eukaryotic elongation factor 2 kinase by SB 203580-sensitive and -insensitive pathways. Biochem J. PMID 12171600
- Smith EM et al. (2008) cdc2-cyclin B regulates eEF2 kinase activity in a cell cycle- and amino acid-dependent manner. EMBO J. PMID 18337751
- Maurer I et al. (2001) Evidence for a mitochondrial oxidative phosphorylation defect in brains from patients with schizophrenia. Schizophr Res. PMID 11278159
- Perraud AL et al. (2011) The channel-kinase TRPM7 regulates phosphorylation of the translational factor eEF2 via eEF2-k. Cell Signal. PMID 21112387
- Beal MF (1995) Aging, energy, and oxidative stress in neurodegenerative diseases. Ann Neurol. PMID 7668820
- Bai YH et al. (2018) A Novel Tumor-Suppressor, CDH18, Inhibits Glioma Cell Invasiveness Via UQCRC2 and Correlates with the Prognosis of Glioma Patients. Cell Physiol Biochem. PMID 30078018
- Moutaoufik MT et al. (2019) Rewiring of the Human Mitochondrial Interactome during Neuronal Reprogramming Reveals Regulators of the Respirasome and Neurogenesis. iScience. PMID 31536960
- Amoroso MR et al. (2012) TRAP1 and the proteasome regulatory particle TBP7/Rpt3 interact in the endoplasmic reticulum and control cellular ubiquitination of specific mitochondrial proteins. Cell Death Differ. PMID 21979464
- Horman S et al. (2002) Activation of AMP-activated protein kinase leads to the phosphorylation of elongation factor 2 and an inhibition of protein synthesis. Curr Biol. PMID 12194824
- Hizli AA et al. (2013) Phosphorylation of eukaryotic elongation factor 2 (eEF2) by cyclin A-cyclin-dependent kinase 2 regulates its inhibition by eEF2 kinase. Mol Cell Biol. PMID 23184662
- Ballard DJ et al. (2021) Insights Into the Pathologic Roles and Regulation of Eukaryotic Elongation Factor-2 Kinase. Front Mol Biosci. PMID 34532346
- Pavur KS et al. (2000) Mapping the functional domains of elongation factor-2 kinase. Biochemistry. PMID 11015200
- Wallace DC (1992) Mitochondrial genetics: a paradigm for aging and degenerative diseases? Science. PMID 1533953
- Tavares CD et al. (2012) Calcium/calmodulin stimulates the autophosphorylation of elongation factor 2 kinase on Thr-348 and Ser-500 to regulate its activity and calcium dependence. Biochemistry. PMID 22329831
- . PMID 29401421